Tricarboxylic acid cycle in Bacillus smithii 7_3_47FAA

Class: Carbohydrate metabolism. Proteins placed by automatic annotation (unreviewed entries).

Sub-pathway: (S)-malate from fumarate
Step 1 of 1: fumarate hydratase (EC 4.2.1.2). Genes: fumC (HMPREF1015_02112, G9QIV1)
  (S)-malate = fumarate + H2O [RHEA:12460]

Sub-pathway: oxaloacetate from (S)-malate (quinone route)
Step 1 of 1: malate dehydrogenase (quinone) (EC 1.1.5.4). Genes: mqo (HMPREF1015_01497, G9QJV8)
  (S)-malate + a quinone = a quinol + oxaloacetate [RHEA:46012]

Sub-pathway: isocitrate from oxaloacetate
Step 1 of 2: citrate synthase (unknown stereospecificity) (EC 2.3.3.16); citrate (Si)-synthase (EC 2.3.3.1). Genes: HMPREF1015_01784 (G9QKU5), HMPREF1015_00513 (G9QQE6)
  oxaloacetate + acetyl-CoA + H2O = citrate + CoA + H(+) [RHEA:16845]
Step 2 of 2: aconitate hydratase (EC 4.2.1.3). Genes: HMPREF1015_01434 (G9QI70)
  citrate = D-threo-isocitrate [RHEA:10336]

Sub-pathway: succinate from succinyl-CoA (ligase route)
Step 1 of 1: succinate--CoA ligase (ADP-forming) (EC 6.2.1.5); succinate--CoA ligase (GDP-forming) (EC 6.2.1.4). Genes: sucC (HMPREF1015_00816, G9QMP9), sucD (HMPREF1015_00817, G9QMQ0)
  succinate + ATP + CoA = succinyl-CoA + ADP + phosphate [RHEA:17661]
  GTP + succinate + CoA = succinyl-CoA + GDP + phosphate [RHEA:22120]
